# Phytohormone action > abscisic acid > biosynthesis

Organism: Capsicum annuum
Source: MapMan bin assignment (PLAZA 5.0)

Phytohormone action > abscisic acid > biosynthesis > zeaxanthin epoxidase (ABA1) (1):
CAN.G660.9

Phytohormone action > abscisic acid > biosynthesis > neoxanthin synthase (ABA4) (2):
CAN.G225.4, CAN.G625.24

Phytohormone action > abscisic acid > biosynthesis > neoxanthin cleavage protein (2):
CAN.G68.6, CAN.G765.3

Phytohormone action > abscisic acid > biosynthesis > xanthoxin oxidase (ABA2) (2):
- CAN.G495.10
- CAN.G495.11

Phytohormone action > abscisic acid > biosynthesis > xanthoxin oxidase molybdopterin sulfurase (ABA3) (1):
CAN.G943.42

Phytohormone action > abscisic acid > biosynthesis > abscisic aldehyde oxidase (6):
CAN.G439.17, CAN.G439.13, CAN.G794.6, CAN.G439.26, CAN.G439.8, CAN.G439.9

Identifier: 11.1.1
Parent bin: Phytohormone action > abscisic acid
Child terms with annotated genes: Phytohormone action > abscisic acid > biosynthesis > zeaxanthin epoxidase (ABA1) (1); Phytohormone action > abscisic acid > biosynthesis > neoxanthin synthase (ABA4) (2); Phytohormone action > abscisic acid > biosynthesis > neoxanthin cleavage protein (2); Phytohormone action > abscisic acid > biosynthesis > xanthoxin oxidase (ABA2) (2); Phytohormone action > abscisic acid > biosynthesis > xanthoxin oxidase molybdopterin sulfurase (ABA3) (1); Phytohormone action > abscisic acid > biosynthesis > abscisic aldehyde oxidase (6)
